Organism: Epibacterium ulvae. Proteins placed by automatic annotation (unreviewed entries).

Sub-pathway: phenylpyruvate from prephenate
Step 1 of 1: prephenate dehydratase (EC 4.2.1.51). Genes: SAMN04488118_101112 (A0A1G5PJH8)
  prephenate + H(+) = 3-phenylpyruvate + CO2 + H2O [RHEA:21648]

Pathway: L-phenylalanine biosynthesis (amino-acid biosynthesis) in Epibacterium ulvae.
